A KEGG organism pathway
Organism: Pseudomonas simiae PCL1751 (Prokaryotes > Bacteria > other Gammaproteobacteria > Pseudomonas)
Projected from a reference pathway through KEGG orthologs, so not all of it need apply to this organism.

## Interactions and regulation (reference wiring, genes placed by orthology)
- cheA activates cheY, cheB and cheV/PF1751_v1c09240 [cheV]/PF1751_v1c38960 [cheV] by phosphorylation.
- cheB activates and inhibits mcp/PF1751_v1c28600 [mcp]/PF1751_v1c40430 [mcp] and aer by demethylation.
- aer activates the complex of cheW + cheA.
- mcp/PF1751_v1c28600 [mcp]/PF1751_v1c40430 [mcp] activates the complex of cheW + cheA.
- cheY acts indirectly on the complex of fliN/PF1751_v1c41140 [fliN] + fliM + fliG.
- The complex of fliN/PF1751_v1c41140 [fliN] + fliM + fliG acts indirectly on the complex of motA + motB.
- cheR activates and inhibits mcp/PF1751_v1c28600 [mcp]/PF1751_v1c40430 [mcp] and aer by methylation.
- cheZ inhibits cheY by dephosphorylation.
- fliN/PF1751_v1c41140 [fliN] inhibits cheY by dephosphorylation.
- D-Ribose activates rbsB/PF1751_v1c26560 [rbsB].
- Dipeptide activates dppA/PF1751_v1c53940 [dppA].

## Genes
- cheR (PF1751_v1c27100): chemotaxis protein methyltransferase CheR [K00575; EC 2.1.1.80]
- cheR (PF1751_v1c42390): chemotaxis protein methyltransferase CheR [K00575; EC 2.1.1.80]
- fliG (PF1751_v1c39310): flagellar motor switch protein FliG [K02410]
- fliM (PF1751_v1c39220): flagellar motor switch protein FliM [K02416]
- fliN (PF1751_v1c39210): flagellar motor switch protein FliN [K02417]
- PF1751_v1c41140: hypothetical protein [K02417]
- motA (PF1751_v1c04770): chemotaxis protein MotA [K02556]
- motA (PF1751_v1c39060): chemotaxis protein MotA [K02556]
- motB (PF1751_v1c04780): chemotaxis protein MotB [K02557]
- motB (PF1751_v1c39050): chemotaxis protein MotB [K02557]
- mcp (PF1751_v1c01180): methyl-accepting chemotaxis protein [K03406]
- mcp (PF1751_v1c03550): methyl-accepting chemotaxis protein [K03406]
- mcp (PF1751_v1c03560): methyl-accepting chemotaxis protein [K03406]
- mcp (PF1751_v1c04220): methyl-accepting chemotaxis protein [K03406]
- mcp (PF1751_v1c05820): methyl-accepting chemotaxis protein [K03406]
- mcp (PF1751_v1c06630): methyl-accepting chemotaxis protein [K03406]
- mcp (PF1751_v1c07690): methyl-accepting chemotaxis protein [K03406]
- mcp (PF1751_v1c08810): methyl-accepting chemotaxis protein [K03406]
- mcp (PF1751_v1c13760): methyl-accepting chemotaxis protein [K03406]
- mcp (PF1751_v1c17810): methyl-accepting chemotaxis protein [K03406]
- mcp (PF1751_v1c18020): methyl-accepting chemotaxis protein [K03406]
- mcp (PF1751_v1c19440): methyl-accepting chemotaxis protein [K03406]
- mcp (PF1751_v1c19470): methyl-accepting chemotaxis protein [K03406]
- mcp (PF1751_v1c20550): methyl-accepting chemotaxis protein [K03406]
- mcp (PF1751_v1c21930): methyl-accepting chemotaxis protein [K03406]
- mcp (PF1751_v1c22450): methyl-accepting chemotaxis protein [K03406]
- mcp (PF1751_v1c23750): methyl-accepting chemotaxis protein [K03406]
- mcp (PF1751_v1c24790): methyl-accepting chemotaxis protein [K03406]
- mcp (PF1751_v1c26650): methyl-accepting chemotaxis protein [K03406]
- mcp (PF1751_v1c26830): methyl-accepting chemotaxis protein [K03406]
- mcp (PF1751_v1c28150): methyl-accepting chemotaxis protein [K03406]
- mcp (PF1751_v1c28380): methyl-accepting chemotaxis protein [K03406]
- PF1751_v1c28600: chemotaxis protein [K03406]
- mcp (PF1751_v1c28700): methyl-accepting chemotaxis protein [K03406]
- mcp (PF1751_v1c30570): methyl-accepting chemotaxis protein [K03406]
- mcp (PF1751_v1c35820): methyl-accepting chemotaxis protein [K03406]
- PF1751_v1c40430: chemotaxis sensory transducer [K03406]
- mcp (PF1751_v1c42870): methyl-accepting chemotaxis protein [K03406]
- mcp (PF1751_v1c43220): methyl-accepting chemotaxis protein [K03406]
- mcp (PF1751_v1c44290): methyl-accepting chemotaxis protein [K03406]
- mcp (PF1751_v1c44630): methyl-accepting chemotaxis protein [K03406]
- mcp (PF1751_v1c46250): methyl-accepting chemotaxis protein [K03406]
- mcp (PF1751_v1c53710): methyl-accepting chemotaxis protein [K03406]
- cheA (PF1751_v1c39080): chemotaxis sensor histidine kinase CheA [K03407; EC 2.7.13.3]
- cheW (PF1751_v1c39020): purine-binding chemotaxis protein CheW [K03408]
- cheW (PF1751_v1c39030): purine-binding chemotaxis protein CheW [K03408]
- cheB (PF1751_v1c27090): chemotaxis response regulator CheB [K03412; EC 3.1.1.61, 3.5.1.44]
- cheB (PF1751_v1c39070): chemotaxis response regulator CheB [K03412; EC 3.1.1.61, 3.5.1.44]
- cheY (PF1751_v1c39100): chemotaxis regulator CheY [K03413]
- cheZ (PF1751_v1c39090): chemotaxis protein CheZ [K03414]
- PF1751_v1c09240: chemotaxis protein [K03415]
- PF1751_v1c38960: CheW-like domain protein [K03415]
- cheV (PF1751_v1c42400): chemotaxis response regulator CheV [K03415]
- aer (PF1751_v1c28530): aerotaxis receptor Aer [K03776]
- aer (PF1751_v1c40630): aerotaxis receptor Aer [K03776]
- PF1751_v1c26560: sugar ABC transporter lipoprotein [K10439]
- rbsB (PF1751_v1c34590): ribose ABC transporter periplasmic ribose-binding protein [K10439]
- rbsB (PF1751_v1c36670): ribose ABC transporter periplasmic ribose-binding protein [K10439]
- dppA (PF1751_v1c07930): dipeptide ABC transporter substrate-binding protein [K12368]
- dppA (PF1751_v1c07950): dipeptide ABC transporter substrate-binding protein [K12368]
- dppA (PF1751_v1c07960): dipeptide ABC transporter substrate-binding protein [K12368]
- dppA (PF1751_v1c07970): dipeptide ABC transporter substrate-binding protein [K12368]
- PF1751_v1c53940: peptide ABC transporter substrate-binding protein [K12368]

Name of this pathway: Bacterial chemotaxis - Pseudomonas simiae PCL1751
KEGG pathway pfw02030
Class: Cellular Processes > Cell motility

Chemotaxis is the process by which cells sense chemical gradients in their environment and then move towards more favorable conditions. In chemotaxis, events at the receptors control autophosphorylation of the CheA histidine kinase, and the phosphohistidine is the substrate for the response regulator CheY, which catalyzes the transfer of the phosphoryl group to a conserved aspartate. The resulting CheY-P can interact with the switch mechanism in the motor. This interaction causes a change in behavior, such as in direction or speed of rotation of flagella.
